One subsystem of EMBL GEMs Thiothrix eikelboomii ATCC 49788, a genome-scale metabolic model of Thiothrix eikelboomii ATCC 49788: 10 reactions and 14 genes.
The model file names no subsystems; reactions are grouped by the subsystem or pathway that their identifiers have in BiGG, VMH, KEGG or MetaCyc, so a group may be only a fragment of its pathway.

reaction | equation | compartment | EC | gene rule | PMID
Alanine racemase | L-Alanine <=> D-Alanine | cytosol | 5.1.1.1 | WP_078923107.1 | -
D-Amino acid dehydrogenase | D-Alanine + FAD + H2O => FADH2 + Ammonium + Pyruvate | cytosol | 1.4.99.1 | WP_078923109.1 | -
L-alanine transaminase | 2-Oxoglutarate + L-Alanine <=> L-Glutamate + Pyruvate | cytosol | 2.6.1.2 | WP_078921666.1 or WP_078922889.1 | -
Aspartate transaminase | 2-Oxoglutarate + L-Aspartate <=> L-Glutamate + Oxaloacetate | cytosol | 2.6.1.1 | WP_078922179.1 or WP_078922975.1 or WP_078923736.1 | -
E L-alanine-alpha-keto acid aminotransferase | L-Alanine + Oxaloacetate <=> L-Aspartate + Pyruvate | cytosol | 2.6.1.12 | WP_078923056.1 | -
Asparagine synthase (glutamine-hydrolysing) | L-Aspartate + ATP + L-Glutamine + H2O => AMP + L-Asparagine + L-Glutamate + H+ + Diphosphate | cytosol | 6.3.5.4 | WP_078922447.1 or WP_078923489.1 | -
L-asparaginase | L-Asparagine + H2O => L-Aspartate + Ammonium | cytosol | 3.5.1.38 | WP_078922569.1 | -
L-aspartate oxidase | L-Aspartate + H2O + O2 => Hydrogen peroxide + Ammonium + Oxaloacetate | cytosol | 1.4.3.2 | WP_078921100.1 | -
L-aspartase | L-Aspartate => Fumarate + Ammonium | cytosol | 4.3.1.1 | WP_078924002.1 | -
Aspartate semialdehyde dehydrogenase  irreversible | 4-Phospho-L-aspartate + H+ + NADPH => L-Aspartate 4-semialdehyde + NADP+ + Phosphate | cytosol | 1.2.1.11 | WP_078921244.1 | -

Subsystem: Alanine and Aspartate Metabolism